Protein ubiquitination in Fregetta grallaria

Class: Protein modification. Proteins placed by automatic annotation (unreviewed entries).

Member: small monomeric GTPase (EC 3.6.5.2). Genes: Rab40c (FREGRA_R06373, A0A7L3YX18), Rab40b (FREGRA_R08265, A0A7L3Z322)
  GTP + H2O = GDP + phosphate + H(+) [RHEA:19669]
Member: non-specific serine/threonine protein kinase (EC 2.7.11.1). Genes: Dcaf1 (FREGRA_R05107, A0A7L3YKD7)
  L-threonyl-[protein] + ATP = O-phospho-L-threonyl-[protein] + ADP + H(+) [RHEA:46608]
  L-seryl-[protein] + ATP = O-phospho-L-seryl-[protein] + ADP + H(+) [RHEA:17989]
Other members. Genes: Ubac1 (FREGRA_R03127, A0A7L3YBG6), March4 (FREGRA_R08887, A0A7L3YC71), Rnf182_0 (FREGRA_R00732, A0A7L3YCR1), Klhl3 (FREGRA_R13196, A0A7L3YE31), Rnf2 (FREGRA_R06389, A0A7L3YFL5), Cish (FREGRA_R04607, A0A7L3YG70), Anapc2 (FREGRA_R03332, A0A7L3YGW5), Cblb (FREGRA_R08521, A0A7L3YI06), Asb14 (FREGRA_R13438, A0A7L3YID2), Kctd21 (FREGRA_R03592, A0A7L3YIQ0), Asb2 (FREGRA_R08095, A0A7L3YJ29), Rnf114 (FREGRA_R07774, A0A7L3YJF1), Mib1 (FREGRA_R09071, A0A7L3YJH5), Rnf43 (FREGRA_R01742, A0A7L3YJU0), Smurf2 (FREGRA_R10350, A0A7L3YKN7), Asb13 (FREGRA_R06985, A0A7L3YKP5), Cul3 (FREGRA_R04952, A0A7L3YKZ0), Klhl25 (FREGRA_R04034, A0A7L3YL84), Cul4b (FREGRA_R04688, A0A7L3YLI5), Socs5 (FREGRA_R08359, A0A7L3YLL8), Spsb1 (FREGRA_R01987, A0A7L3YLM4), Asb9 (FREGRA_R02478, A0A7L3YLN0), Asb11 (FREGRA_R02480, A0A7L3YLN9), March11 (FREGRA_R02339, A0A7L3YMF7), Cul1 (FREGRA_R10081, A0A7L3YMJ9), Ube4b (FREGRA_R06376, A0A7L3YNB2), Traf6 (FREGRA_R09897, A0A7L3YNC6), Asb18 (FREGRA_R08418, A0A7L3YNN8), Uba6 (FREGRA_R00238, A0A7L3YNV5), Trip12 (FREGRA_R00774, A0A7L3YP49), Dtx2 (FREGRA_R09115, A0A7L3YP99), Tulp4 (FREGRA_R00673, A0A7L3YPH4), Anapc16 (FREGRA_R13654, A0A7L3YPN3), Ltn1 (FREGRA_R08143, A0A7L3YQZ6), Socs1_1 (FREGRA_R12408, A0A7L3YSH4), Dtx3l_0 (FREGRA_R08927, A0A7L3YT07), Mib2 (FREGRA_R00773, A0A7L3YTB8), Cbll1 (FREGRA_R12395, A0A7L3YTJ5), Asb15 (FREGRA_R01093, A0A7L3YU03), Rnf166 (FREGRA_R07750, A0A7L3YVR6), Klhl36 (FREGRA_R03905, A0A7L3YVT4), Klhl17 (FREGRA_R00965, A0A7L3YW45), Sh3rf1 (FREGRA_R14246, A0A7L3YW70), Cbl (FREGRA_R09262, A0A7L3YWV2), Asb12 (FREGRA_R02308, A0A7L3YWV8), Rnf152 (FREGRA_R04299, A0A7L3YX91), Asb5 (FREGRA_R09912, A0A7L3YXD8), Rnf185 (FREGRA_R10618, A0A7L3YXY7), Asb1 (FREGRA_R11095, A0A7L3YYC8), Fbxo31 (FREGRA_R02214, A0A7L3YYU9), Dtx3l_1 (FREGRA_R13389, A0A7L3YZI3), Klhl15 (FREGRA_R01166, A0A7L3Z049), Spop (FREGRA_R02380, A0A7L3Z099), Ddb1 (FREGRA_R04472, A0A7L3Z0H2), Smurf1 (FREGRA_R00289, A0A7L3Z0S9), Rad18 (FREGRA_R14175, A0A7L3Z0T3), Siah3 (FREGRA_R14424, A0A7L3Z2H0), Nedd4l (FREGRA_R12392, A0A7L3Z2R0), Ube4a (FREGRA_R00399, A0A7L3Z301), Tiparp (FREGRA_R05271, A0A7L3Z321), Socs6 (FREGRA_R11621, A0A7L3Z3D7), Mylip (FREGRA_R10040, A0A7L3Z3F7), Rnf146 (FREGRA_R01116, A0A7L3Z477), Znrf3 (FREGRA_R04146, A0A7L3Z4W5), Klhl22 (FREGRA_R00992, A0A7L3Z4X2), Dtx4 (FREGRA_R06249, A0A7L3Z520), Cul5 (FREGRA_R11210, A0A7L3Z5L5), Siah1 (FREGRA_R04428, A0A7L3Z5M2), Rnf182_1 (FREGRA_R05120, A0A7L3Z6Q3), Socs7 (FREGRA_R12612, A0A7L3Z7M6), Dcaf13 (FREGRA_R01072, A0A7L3Z873), Sh3rf3 (FREGRA_R12877, A0A7L3Z887), Asb4 (FREGRA_R11606, A0A7L3Z8J6), Siah2 (FREGRA_R05579, A0A7L3Z8Z5), Socs4 (FREGRA_R08229, A0A7L3Z951), Neurl2 (FREGRA_R05484, A0A7L3Z9J0), Prpf19 (FREGRA_R09482, A0A7L3ZA05), Spsb3 (FREGRA_R13833, A0A7L3ZAV3), Dtx1 (FREGRA_R00879, A0A7L3ZAX2), Socs3 (FREGRA_R04968, A0A7L3ZAY6), Asb6 (FREGRA_R02949, A0A7L3ZB24), Fbxo5 (FREGRA_R00952, A0A7L3ZB75), Rnf138 (FREGRA_R08614, A0A7L3ZBA5), Fbxo32 (FREGRA_R14281, A0A7L3ZCR9), Asb10 (FREGRA_R13007, A0A7L3ZD93), Wsb2 (FREGRA_R08473, A0A7L3ZF08), Klhl21 (FREGRA_R09696, A0A7L3ZF88), Rnf20 (FREGRA_R01272, A0A7L3ZFG7)
